Organism: Saccharomyces cerevisiae S288C

Components:
PRT1 (Eukaryotic translation initiation factor 3 subunit B, UniProt P06103)
RPS8B (Small ribosomal subunit protein eS8B, UniProt P0CX40)
NIP1 (Eukaryotic translation initiation factor 3 subunit C, UniProt P32497)
RPG1 (Eukaryotic translation initiation factor 3 subunit A, UniProt P38249)
TIF5 (Eukaryotic translation initiation factor 5, UniProt P38431)
FUN12 (Eukaryotic translation initiation factor 5B, UniProt P39730)
TIF34 (Eukaryotic translation initiation factor 3 subunit I, UniProt P40217)
TIF35 (Eukaryotic translation initiation factor 3 subunit G, UniProt Q04067)

Evidence: machine learning method evidence used in automatic assertion (ECO:0008004)

Complex: Predicted complex FUN12-NIP1-PRT1-RPG1 and others
Complex Portal accession: CPX-27691